Ribosome - Lacticaseibacillus parahuelsenbergensis
KEGG pathway lpah03010
Organism: Lacticaseibacillus parahuelsenbergensis (Prokaryotes > Bacteria > Bacilli > Lacticaseibacillus)
The steps and any description are KEGG's general ones. This genome's genes are matched to them by orthology.
Only part of this genome's gene assignments is listed here.
Class: Genetic Information Processing > Translation

Genes:
* rplA (LACPH_002094): large subunit ribosomal protein L1 [K02863]
* rplJ (LACPH_002087): large subunit ribosomal protein L10 [K02864]
* rplK (LACPH_002095): large subunit ribosomal protein L11 [K02867]
* rplM (LACPH_002310): 50S ribosomal protein L13 [K02871]
* rplN (LACPH_002340): large subunit ribosomal protein L14 [K02874]
* rplO (LACPH_002331): large subunit ribosomal protein L15 [K02876]
* rplP (LACPH_002343): large subunit ribosomal protein L16 [K02878]
* rplQ (LACPH_002323): large subunit ribosomal protein L17 [K02879]
* rplR (LACPH_002334): large subunit ribosomal protein L18 [K02881]
* rplT (LACPH_001575): large subunit ribosomal protein L20 [K02887]
* rplU (LACPH_001526): large subunit ribosomal protein L21 [K02888]
* rplV (LACPH_002345): large subunit ribosomal protein L22 [K02890]
* rplW (LACPH_002348): large subunit ribosomal protein L23 [K02892]
* rplX (LACPH_002339): large subunit ribosomal protein L24 [K02895]
* rpmA (LACPH_001524): large subunit ribosomal protein L27 [K02899]
* rpmB (LACPH_001498): large subunit ribosomal protein L28 [K02902]
* rpmC (LACPH_002342): large subunit ribosomal protein L29 [K02904]
* rplC (LACPH_002350): large subunit ribosomal protein L3 [K02906]
* rpmD (LACPH_002332): large subunit ribosomal protein L30 [K02907]
* rpmF (LACPH_001260): large subunit ribosomal protein L32 [K02911]
* rpmG (LACPH_001726): large subunit ribosomal protein L33 [K02913]
* rpmG (LACPH_002106): large subunit ribosomal protein L33 [K02913]
* rpmH (LACPH_002846): large subunit ribosomal protein L34 [K02914]
* rpmI (LACPH_001576): large subunit ribosomal protein L35 [K02916]
* rpmJ (LACPH_002327): large subunit ribosomal protein L36 [K02919]
* rplE (LACPH_002338): large subunit ribosomal protein L5 [K02931]
* rplF (LACPH_002335): 50S ribosomal protein L6 [K02933]
* rplL (LACPH_002086): large subunit ribosomal protein L7/L12 [K02935]
* rplI (LACPH_000119): large subunit ribosomal protein L9 [K02939]
* rpsA (LACPH_001281): small subunit ribosomal protein S1 [K02945]
* rpsK (LACPH_002325): small subunit ribosomal protein S11 [K02948]
* rpsL (LACPH_002361): small subunit ribosomal protein S12 [K02950]
* rpsM (LACPH_002326): small subunit ribosomal protein S13 [K02952]
* rpsO (LACPH_001233): small subunit ribosomal protein S15 [K02956]
* rpsP (LACPH_001480): small subunit ribosomal protein S16 [K02959]
* rpsQ (LACPH_002341): small subunit ribosomal protein S17 [K02961]
* rpsR (LACPH_000010): small subunit ribosomal protein S18 [K02963]
* rpsS (LACPH_002346): small subunit ribosomal protein S19 [K02965]
* rpsB (LACPH_001464): small subunit ribosomal protein S2 [K02967]
* rpsT (LACPH_001232): small subunit ribosomal protein S20 [K02968]
* rpsU (LACPH_001409): small subunit ribosomal protein S21 [K02970]
* rpsC (LACPH_002344): small subunit ribosomal protein S3 [K02982]
* rpsD (LACPH_001155): small subunit ribosomal protein S4 [K02986]
* rpsE (LACPH_002333): small subunit ribosomal protein S5 [K02988]
* rpsF (LACPH_000008): small subunit ribosomal protein S6 [K02990]
* rpsG (LACPH_002360): small subunit ribosomal protein S7 [K02992]
* rpsH (LACPH_002336): small subunit ribosomal protein S8 [K02994]
* rpsI (LACPH_002309): small subunit ribosomal protein S9 [K02996]
